Threonine biosynthesis from homoserine

Organism: Salvia hispanica
Source: Plant Reactome R-SHI-1119262; GO: L-threonine biosynthetic process (GO:0009088)

Inferred computationally, by protein orthology, from the curated rice pathway; names of forms and residue numbers follow that pathway's proteins.

Parent pathway: Amino acid biosynthesis

Steps in order:

Reaction 1: homoserine kinase
Equation: homoserine + ATP => O-phospho-L-homoserine + ADP
Compartment: plastid stroma
Catalyst: Homologues of GHMP kinases ATP-binding protein (LOC_OS02G58510.1) [cytosol], homoserine kinase activity (EC 2.7.1.39)
Where:
  homoserine = L-homoserine
  Homologues of GHMP kinases ATP-binding protein (LOC_OS02G58510.1) = any of g33930, g9720
Follows, from another pathway: homoserine dehydrogenase (in Homoserine biosynthesis)
Leads to: step 2

Reaction 2: threonine synthase
Equation: O-phospho-L-homoserine + H2O => Pi + L-Thr
Compartment: cytosol
Catalyst: Homologues of threonine synthase (LOC_OS01G49890.1), threonine synthase activity (EC 4.2.3.1)
Where:
  L-Thr = L-threonine zwitterion
  Homologues of threonine synthase (LOC_OS01G49890.1) = any of g35595, g38149

Members (4): g33930, g35595, g38149, g9720